ZNF586: predicted functional interactions
Reactome functional interaction network. Organism: Homo sapiens.

- ZNF586 has a predicted functional interaction (classifier score) with GTF2IRD1 (0.91), SCRT1 (0.89), VEZF1 (0.89), ZBTB11 (0.89), ZBTB24 (0.89), ZNF100 (0.89), ZNF101 (0.89), ZNF121 (0.89), ZNF14 (0.89), ZNF142 (0.89), ZNF223 (0.89), ZNF304 (0.89), ZNF418 (0.89), ZNF430 (0.89), ZNF433 (0.88), ZNF439 (0.89), ZNF44 (0.89), ZNF440 (0.89), ZNF441 (0.89), ZNF442 (0.89), ZNF443 (0.89), ZNF517 (0.89), ZNF528 (0.89), ZNF529 (0.89), ZNF530 (0.89), ZNF548 (0.90), ZNF549 (0.89), ZNF550 (0.89), ZNF555 (0.89), ZNF563 (0.89), ZNF565 (0.89), ZNF57 (0.89), ZNF579 (0.89), ZNF625 (0.89), ZNF627 (0.88), ZNF680 (0.89), ZNF682 (0.89), ZNF687 (0.89), ZNF696 (0.89), ZNF700 (0.91), ZNF709 (0.89), ZNF776 (0.90), ZNF791 (0.89), ZNF799 (0.89), ZNF800 (0.89), ZNF823 (0.89), ZNF844 (0.89), ZNF878 (0.89).